D-ribose degradation in Gordonia jinghuaiqii

Class: Carbohydrate metabolism. Proteins placed by automatic annotation (unreviewed entries).

Sub-pathway: D-ribose 5-phosphate from beta-D-ribopyranose
Step 2 of 2: ribokinase (EC 2.7.1.15). Genes: rbsK (H1R19_20280, A0A7D7QH96), rbsK (H1R19_00380, A0A7D7RAZ4)
  D-ribose + ATP = D-ribose 5-phosphate + ADP + H(+) [RHEA:13697]
